Clusters of the STRING functional association network
Organism: Puccinia coronata

Kinesin motor domain, and Condensin complex: PCANC_18884 (Kinesin motor domain-containing protein); PCANC_05464 (Kinesin-like protein); PCANC_23249 (Uncharacterized protein); PCANC_22288 (Kinesin motor domain-containing protein); PCANC_19947 (Kinesin motor domain-containing protein); PCANC_14326 (Uncharacterized protein); PCANC_16470 (Kinesin motor domain-containing protein); PCANC_10354 (Cnd3 domain-containing protein); PCANC_13606 (Kinesin motor domain-containing protein); PCANC_05042 (Uncharacterized protein); PCANC_05043 (Uncharacterized protein); PCANC_12986 (DNA topoisomerase 2); PCANC_20883 (Uncharacterized protein); PCANC_19444 (Kinesin motor domain-containing protein); PCANC_10499 (Kinesin-like protein); PCANC_22080 (Uncharacterized protein); PCANC_28292 (Kinesin motor domain-containing protein); PCANC_14096 (Condensin complex subunit 1); PCANC_07902 (Kinesin motor domain-containing protein); PCANC_10036 (Kinesin motor domain-containing protein); PCANC_06992 (Kinesin motor domain-containing protein); PCANC_05044 (Uncharacterized protein); PCANC_08787 (Structural maintenance of chromosomes protein); PCANC_14354 (Kinesin motor domain-containing protein); PCANC_10227 (Structural maintenance of chromosomes protein); PCANC_07585 (Uncharacterized protein); PCANC_22503 (Uncharacterized protein); PCANC_14025 (Uncharacterized protein); PCANC_09770 (Uncharacterized protein); PCANC_09179 (Kinesin motor domain-containing protein); PCANC_05329 (Uncharacterized protein); PCANC_05328 (Uncharacterized protein); PCANC_04595 (Kinesin motor domain-containing protein); PCANC_01434 (Cnd3 domain-containing protein)
Kinesin motor domain, and Spindle midzone assembly: PCANC_18884 (Kinesin motor domain-containing protein); PCANC_05464 (Kinesin-like protein); PCANC_22288 (Kinesin motor domain-containing protein); PCANC_19947 (Kinesin motor domain-containing protein); PCANC_14326 (Uncharacterized protein); PCANC_16470 (Kinesin motor domain-containing protein); PCANC_13606 (Kinesin motor domain-containing protein); PCANC_05042 (Uncharacterized protein); PCANC_05043 (Uncharacterized protein); PCANC_19444 (Kinesin motor domain-containing protein); PCANC_10499 (Kinesin-like protein); PCANC_28292 (Kinesin motor domain-containing protein); PCANC_07902 (Kinesin motor domain-containing protein); PCANC_10036 (Kinesin motor domain-containing protein); PCANC_06992 (Kinesin motor domain-containing protein); PCANC_05044 (Uncharacterized protein); PCANC_14354 (Kinesin motor domain-containing protein); PCANC_07585 (Uncharacterized protein); PCANC_14025 (Uncharacterized protein); PCANC_09770 (Uncharacterized protein); PCANC_09179 (Kinesin motor domain-containing protein); PCANC_05329 (Uncharacterized protein); PCANC_04595 (Kinesin motor domain-containing protein)
Kinesin motor domain, conserved site, and Spindle midzone assembly: PCANC_18884 (Kinesin motor domain-containing protein); PCANC_05464 (Kinesin-like protein); PCANC_22288 (Kinesin motor domain-containing protein); PCANC_19947 (Kinesin motor domain-containing protein); PCANC_14326 (Uncharacterized protein); PCANC_16470 (Kinesin motor domain-containing protein); PCANC_13606 (Kinesin motor domain-containing protein); PCANC_05042 (Uncharacterized protein); PCANC_19444 (Kinesin motor domain-containing protein); PCANC_10499 (Kinesin-like protein); PCANC_28292 (Kinesin motor domain-containing protein); PCANC_07902 (Kinesin motor domain-containing protein); PCANC_10036 (Kinesin motor domain-containing protein); PCANC_05044 (Uncharacterized protein); PCANC_09770 (Uncharacterized protein); PCANC_09179 (Kinesin motor domain-containing protein); PCANC_05329 (Uncharacterized protein); PCANC_04595 (Kinesin motor domain-containing protein)
Kinesin motor domain, conserved site: PCANC_05464 (Kinesin-like protein); PCANC_14326 (Uncharacterized protein); PCANC_16470 (Kinesin motor domain-containing protein); PCANC_13606 (Kinesin motor domain-containing protein); PCANC_05042 (Uncharacterized protein); PCANC_19444 (Kinesin motor domain-containing protein); PCANC_10499 (Kinesin-like protein); PCANC_28292 (Kinesin motor domain-containing protein); PCANC_10036 (Kinesin motor domain-containing protein); PCANC_09179 (Kinesin motor domain-containing protein); PCANC_05329 (Uncharacterized protein); PCANC_04595 (Kinesin motor domain-containing protein)
Kinesin motor domain, conserved site: PCANC_05464 (Kinesin-like protein); PCANC_19444 (Kinesin motor domain-containing protein); PCANC_28292 (Kinesin motor domain-containing protein); PCANC_09179 (Kinesin motor domain-containing protein); PCANC_04595 (Kinesin motor domain-containing protein)
Microtubule depolymerization, and Cortical microtubule: PCANC_16470 (Kinesin motor domain-containing protein); PCANC_13606 (Kinesin motor domain-containing protein); PCANC_10499 (Kinesin-like protein); PCANC_10036 (Kinesin motor domain-containing protein); PCANC_05329 (Uncharacterized protein)
Condensin complex: PCANC_10354 (Cnd3 domain-containing protein); PCANC_22080 (Uncharacterized protein); PCANC_14096 (Condensin complex subunit 1); PCANC_08787 (Structural maintenance of chromosomes protein); PCANC_10227 (Structural maintenance of chromosomes protein)
NMS complex, and XMAP215 family: PCANC_28481 (DHR10 domain-containing protein); PCANC_28616 (Uncharacterized protein); PCANC_27832 (Uncharacterized protein); PCANC_19460 (Uncharacterized protein); PCANC_17531 (TOG domain-containing protein); PCANC_11852 (DHR10 domain-containing protein); PCANC_13754 (Spc7 domain-containing protein); PCANC_06642 (TOG domain-containing protein); PCANC_04917 (Uncharacterized protein); PCANC_27556 (Uncharacterized protein); PCANC_26697 (DHR10 domain-containing protein); PCANC_10046 (Uncharacterized protein); PCANC_00544 (Uncharacterized protein); PCANC_17282 (Uncharacterized protein); PCANC_02034 (DHR10 domain-containing protein); PCANC_00200 (TOG domain-containing protein)
Ndc80 complex, and XMAP215 family: PCANC_27832 (Uncharacterized protein); PCANC_19460 (Uncharacterized protein); PCANC_11852 (DHR10 domain-containing protein); PCANC_04917 (Uncharacterized protein); PCANC_27556 (Uncharacterized protein); PCANC_10046 (Uncharacterized protein); PCANC_00544 (Uncharacterized protein); PCANC_17282 (Uncharacterized protein); PCANC_02034 (DHR10 domain-containing protein); PCANC_00200 (TOG domain-containing protein)
Ndc80 complex: PCANC_19460 (Uncharacterized protein); PCANC_11852 (DHR10 domain-containing protein); PCANC_04917 (Uncharacterized protein); PCANC_27556 (Uncharacterized protein); PCANC_17282 (Uncharacterized protein)
Microtubule associated complex, and Nuclear migration along microtubule: PCANC_27214 (Uncharacterized protein); PCANC_01036 (F-actin-capping protein subunit alpha); PCANC_24848 (Robl_LC7 domain-containing protein); PCANC_26488 (DUF2439 domain-containing protein); PCANC_27839 (Uncharacterized protein); PCANC_11590 (Uncharacterized protein); PCANC_18787 (Uncharacterized protein); PCANC_18786 (Uncharacterized protein); PCANC_23060 (PH domain-containing protein); PCANC_11331 (Dynein light chain); PCANC_19212 (Uncharacterized protein); PCANC_17879 (Uncharacterized protein); PCANC_14280 (Uncharacterized protein); PCANC_02053 (Uncharacterized protein); PCANC_13348 (Uncharacterized protein); PCANC_14072 (Uncharacterized protein); PCANC_06902 (Uncharacterized protein); PCANC_12833 (Uncharacterized protein); PCANC_08286 (Uncharacterized protein); PCANC_05436 (Uncharacterized protein); PCANC_03218 (Uncharacterized protein); PCANC_02956 (Uncharacterized protein); PCANC_13667 (Uncharacterized protein); PCANC_00790 (Uncharacterized protein); PCANC_11545 (Urease); PCANC_27226 (CS domain-containing protein); PCANC_28769 (Uncharacterized protein); PCANC_23131 (Uncharacterized protein); PCANC_22214 (CS domain-containing protein); PCANC_21079 (Uncharacterized protein); PCANC_21981 (PH domain-containing protein); PCANC_25858 (Uncharacterized protein); PCANC_22148 (Uncharacterized protein); PCANC_06461 (Uncharacterized protein); PCANC_25944 (CAP-Gly domain-containing protein); PCANC_11867 (Uncharacterized protein); PCANC_15179 (Uncharacterized protein); PCANC_12583 (Uncharacterized protein); PCANC_21044 (Uncharacterized protein); PCANC_15651 (CS domain-containing protein); PAC1 (Nuclear distribution protein PAC1); PCANC_03303 (Uncharacterized protein); PCANC_13133 (Robl_LC7 domain-containing protein); PCANC_07006 (Uncharacterized protein); PCANC_10064 (DUF2439 domain-containing protein); PCANC_13478 (Uncharacterized protein); PCANC_11913 (Tubulin beta chain); PCANC_13668 (Uncharacterized protein); PCANC_04931 (Uncharacterized protein); PCANC_10438 (Uncharacterized protein); PCANC_01942 (F-actin-capping protein subunit beta); PCANC_03730 (Uncharacterized protein); PCANC_06465 (Uncharacterized protein); PCANC_03690 (Uncharacterized protein); PCANC_02226 (Tubulin alpha chain); PCANC_02857 (Uncharacterized protein); PCANC_01128 (NUDE_C domain-containing protein); PCANC_01339 (Uncharacterized protein); PCANC_00151 (Uncharacterized protein)
Microtubule associated complex, and F-actin capping protein complex: PCANC_27214 (Uncharacterized protein); PCANC_01036 (F-actin-capping protein subunit alpha); PCANC_24848 (Robl_LC7 domain-containing protein); PCANC_26488 (DUF2439 domain-containing protein); PCANC_11590 (Uncharacterized protein); PCANC_18787 (Uncharacterized protein); PCANC_18786 (Uncharacterized protein); PCANC_23060 (PH domain-containing protein); PCANC_11331 (Dynein light chain); PCANC_17879 (Uncharacterized protein); PCANC_14280 (Uncharacterized protein); PCANC_02053 (Uncharacterized protein); PCANC_13348 (Uncharacterized protein); PCANC_14072 (Uncharacterized protein); PCANC_06902 (Uncharacterized protein); PCANC_12833 (Uncharacterized protein); PCANC_08286 (Uncharacterized protein); PCANC_05436 (Uncharacterized protein); PCANC_03218 (Uncharacterized protein); PCANC_02956 (Uncharacterized protein); PCANC_13667 (Uncharacterized protein); PCANC_00790 (Uncharacterized protein); PCANC_11545 (Urease); PCANC_27226 (CS domain-containing protein); PCANC_28769 (Uncharacterized protein); PCANC_23131 (Uncharacterized protein); PCANC_22214 (CS domain-containing protein); PCANC_21079 (Uncharacterized protein); PCANC_21981 (PH domain-containing protein); PCANC_22148 (Uncharacterized protein); PCANC_06461 (Uncharacterized protein); PCANC_25944 (CAP-Gly domain-containing protein); PCANC_11867 (Uncharacterized protein); PCANC_15179 (Uncharacterized protein); PCANC_12583 (Uncharacterized protein); PCANC_21044 (Uncharacterized protein); PCANC_15651 (CS domain-containing protein); PAC1 (Nuclear distribution protein PAC1); PCANC_03303 (Uncharacterized protein); PCANC_13133 (Robl_LC7 domain-containing protein); PCANC_07006 (Uncharacterized protein); PCANC_10064 (DUF2439 domain-containing protein); PCANC_11913 (Tubulin beta chain); PCANC_13668 (Uncharacterized protein); PCANC_04931 (Uncharacterized protein); PCANC_10438 (Uncharacterized protein); PCANC_01942 (F-actin-capping protein subunit beta); PCANC_03730 (Uncharacterized protein); PCANC_06465 (Uncharacterized protein); PCANC_03690 (Uncharacterized protein); PCANC_02226 (Tubulin alpha chain); PCANC_02857 (Uncharacterized protein); PCANC_01128 (NUDE_C domain-containing protein); PCANC_01339 (Uncharacterized protein)
Microtubule associated complex, and F-actin capping protein complex: PCANC_27214 (Uncharacterized protein); PCANC_01036 (F-actin-capping protein subunit alpha); PCANC_24848 (Robl_LC7 domain-containing protein); PCANC_26488 (DUF2439 domain-containing protein); PCANC_11590 (Uncharacterized protein); PCANC_18787 (Uncharacterized protein); PCANC_18786 (Uncharacterized protein); PCANC_11331 (Dynein light chain); PCANC_17879 (Uncharacterized protein); PCANC_14280 (Uncharacterized protein); PCANC_02053 (Uncharacterized protein); PCANC_13348 (Uncharacterized protein); PCANC_14072 (Uncharacterized protein); PCANC_06902 (Uncharacterized protein); PCANC_12833 (Uncharacterized protein); PCANC_05436 (Uncharacterized protein); PCANC_03218 (Uncharacterized protein); PCANC_02956 (Uncharacterized protein); PCANC_13667 (Uncharacterized protein); PCANC_00790 (Uncharacterized protein); PCANC_11545 (Urease); PCANC_27226 (CS domain-containing protein); PCANC_28769 (Uncharacterized protein); PCANC_23131 (Uncharacterized protein); PCANC_22214 (CS domain-containing protein); PCANC_21079 (Uncharacterized protein); PCANC_22148 (Uncharacterized protein); PCANC_06461 (Uncharacterized protein); PCANC_25944 (CAP-Gly domain-containing protein); PCANC_11867 (Uncharacterized protein); PCANC_15179 (Uncharacterized protein); PCANC_21044 (Uncharacterized protein); PCANC_15651 (CS domain-containing protein); PAC1 (Nuclear distribution protein PAC1); PCANC_03303 (Uncharacterized protein); PCANC_13133 (Robl_LC7 domain-containing protein); PCANC_07006 (Uncharacterized protein); PCANC_10064 (DUF2439 domain-containing protein); PCANC_11913 (Tubulin beta chain); PCANC_13668 (Uncharacterized protein); PCANC_04931 (Uncharacterized protein); PCANC_10438 (Uncharacterized protein); PCANC_01942 (F-actin-capping protein subunit beta); PCANC_03730 (Uncharacterized protein); PCANC_03690 (Uncharacterized protein); PCANC_02226 (Tubulin alpha chain); PCANC_02857 (Uncharacterized protein); PCANC_01128 (NUDE_C domain-containing protein); PCANC_01339 (Uncharacterized protein)
Dynein complex, and Dynactin complex: PCANC_01036 (F-actin-capping protein subunit alpha); PCANC_24848 (Robl_LC7 domain-containing protein); PCANC_11590 (Uncharacterized protein); PCANC_18787 (Uncharacterized protein); PCANC_18786 (Uncharacterized protein); PCANC_11331 (Dynein light chain); PCANC_17879 (Uncharacterized protein); PCANC_14280 (Uncharacterized protein); PCANC_02053 (Uncharacterized protein); PCANC_13348 (Uncharacterized protein); PCANC_14072 (Uncharacterized protein); PCANC_06902 (Uncharacterized protein); PCANC_12833 (Uncharacterized protein); PCANC_05436 (Uncharacterized protein); PCANC_02956 (Uncharacterized protein); PCANC_13667 (Uncharacterized protein); PCANC_00790 (Uncharacterized protein); PCANC_11545 (Urease); PCANC_28769 (Uncharacterized protein); PCANC_23131 (Uncharacterized protein); PCANC_21079 (Uncharacterized protein); PCANC_22148 (Uncharacterized protein); PCANC_06461 (Uncharacterized protein); PCANC_25944 (CAP-Gly domain-containing protein); PCANC_11867 (Uncharacterized protein); PCANC_15179 (Uncharacterized protein); PCANC_21044 (Uncharacterized protein); PCANC_03303 (Uncharacterized protein); PCANC_13133 (Robl_LC7 domain-containing protein); PCANC_07006 (Uncharacterized protein); PCANC_11913 (Tubulin beta chain); PCANC_13668 (Uncharacterized protein); PCANC_04931 (Uncharacterized protein); PCANC_10438 (Uncharacterized protein); PCANC_01942 (F-actin-capping protein subunit beta); PCANC_03730 (Uncharacterized protein); PCANC_03690 (Uncharacterized protein); PCANC_02226 (Tubulin alpha chain); PCANC_02857 (Uncharacterized protein); PCANC_01339 (Uncharacterized protein)
Dynactin complex, and Dynein complex: PCANC_01036 (F-actin-capping protein subunit alpha); PCANC_17879 (Uncharacterized protein); PCANC_14280 (Uncharacterized protein); PCANC_14072 (Uncharacterized protein); PCANC_06902 (Uncharacterized protein); PCANC_05436 (Uncharacterized protein); PCANC_13667 (Uncharacterized protein); PCANC_28769 (Uncharacterized protein); PCANC_23131 (Uncharacterized protein); PCANC_21079 (Uncharacterized protein); PCANC_22148 (Uncharacterized protein); PCANC_06461 (Uncharacterized protein); PCANC_25944 (CAP-Gly domain-containing protein); PCANC_15179 (Uncharacterized protein); PCANC_07006 (Uncharacterized protein); PCANC_04931 (Uncharacterized protein); PCANC_01942 (F-actin-capping protein subunit beta); PCANC_03730 (Uncharacterized protein); PCANC_03690 (Uncharacterized protein); PCANC_02857 (Uncharacterized protein); PCANC_01339 (Uncharacterized protein)
Dynactin complex, and F-actin capping protein complex: PCANC_01036 (F-actin-capping protein subunit alpha); PCANC_17879 (Uncharacterized protein); PCANC_14072 (Uncharacterized protein); PCANC_06902 (Uncharacterized protein); PCANC_05436 (Uncharacterized protein); PCANC_23131 (Uncharacterized protein); PCANC_21079 (Uncharacterized protein); PCANC_22148 (Uncharacterized protein); PCANC_25944 (CAP-Gly domain-containing protein); PCANC_15179 (Uncharacterized protein); PCANC_07006 (Uncharacterized protein); PCANC_04931 (Uncharacterized protein); PCANC_01942 (F-actin-capping protein subunit beta); PCANC_03730 (Uncharacterized protein); PCANC_03690 (Uncharacterized protein); PCANC_01339 (Uncharacterized protein)
Dynactin complex: PCANC_14072 (Uncharacterized protein); PCANC_06902 (Uncharacterized protein); PCANC_05436 (Uncharacterized protein); PCANC_22148 (Uncharacterized protein); PCANC_25944 (CAP-Gly domain-containing protein); PCANC_01339 (Uncharacterized protein)
Dynactin complex, and Dynein 1 light intermediate chain: PCANC_17879 (Uncharacterized protein); PCANC_23131 (Uncharacterized protein); PCANC_21079 (Uncharacterized protein); PCANC_04931 (Uncharacterized protein); PCANC_03690 (Uncharacterized protein)
Cytoplasmic dynein complex, and Tubulin: PCANC_24848 (Robl_LC7 domain-containing protein); PCANC_11590 (Uncharacterized protein); PCANC_18787 (Uncharacterized protein); PCANC_11331 (Dynein light chain); PCANC_12833 (Uncharacterized protein); PCANC_02956 (Uncharacterized protein); PCANC_21044 (Uncharacterized protein); PCANC_03303 (Uncharacterized protein); PCANC_13133 (Robl_LC7 domain-containing protein); PCANC_11913 (Tubulin beta chain); PCANC_13668 (Uncharacterized protein); PCANC_10438 (Uncharacterized protein); PCANC_02226 (Tubulin alpha chain)
Cytoplasmic dynein complex, and Tubulin: PCANC_18787 (Uncharacterized protein); PCANC_12833 (Uncharacterized protein); PCANC_02956 (Uncharacterized protein); PCANC_21044 (Uncharacterized protein); PCANC_13133 (Robl_LC7 domain-containing protein); PCANC_11913 (Tubulin beta chain); PCANC_13668 (Uncharacterized protein); PCANC_02226 (Tubulin alpha chain)
Cytoplasmic dynein complex: PCANC_24848 (Robl_LC7 domain-containing protein); PCANC_11590 (Uncharacterized protein); PCANC_11331 (Dynein light chain); PCANC_03303 (Uncharacterized protein); PCANC_10438 (Uncharacterized protein)
NudC family, and Microtubule sliding: PCANC_27214 (Uncharacterized protein); PCANC_22214 (CS domain-containing protein); PCANC_15651 (CS domain-containing protein); PAC1 (Nuclear distribution protein PAC1); PCANC_10064 (DUF2439 domain-containing protein); PCANC_01128 (NUDE_C domain-containing protein)
Mixed, incl. Tricarboxylate/iron carrier, and Putative threonine/serine exporter: PCANC_14812 (Uncharacterized protein); PCANC_03944 (DAHP_synth_1 domain-containing protein); PCANC_07670 (Uncharacterized protein); PCANC_19574 (ARID domain-containing protein); PCANC_14677 (ThrE domain-containing protein); PCANC_13842 (Uncharacterized protein); PCANC_23454 (Uncharacterized protein); PCANC_17005 (ThrE domain-containing protein); PCANC_10112 (Uncharacterized protein); PCANC_06702 (Uncharacterized protein); PCANC_02013 (Uncharacterized protein)
Mixed, incl. Putative threonine/serine exporter, and Sporulation resulting in formation of a cellular spore: PCANC_07670 (Uncharacterized protein); PCANC_14677 (ThrE domain-containing protein); PCANC_13842 (Uncharacterized protein); PCANC_17005 (ThrE domain-containing protein); PCANC_10112 (Uncharacterized protein); PCANC_02013 (Uncharacterized protein)
Tricarboxylate/iron carrier, and ARID/BRIGHT DNA binding domain: PCANC_14812 (Uncharacterized protein); PCANC_03944 (DAHP_synth_1 domain-containing protein); PCANC_19574 (ARID domain-containing protein); PCANC_23454 (Uncharacterized protein); PCANC_06702 (Uncharacterized protein)
Ubl conjugation pathway, and E3 ubiquitin-protein ligase HECTD1/TRIP12-like: PCANC_27996 (HECT domain-containing protein); PCANC_28130 (UBIQUITIN_CONJUGAT_2 domain-containing protein); PCANC_18578 (HECT domain-containing protein); PCANC_26611 (UBIQUITIN_CONJUGAT_2 domain-containing protein); PCANC_24484 (HECT domain-containing protein); PCANC_22692 (RING-type domain-containing protein); PCANC_25245 (RBR-type E3 ubiquitin transferase); PCANC_25415 (Uncharacterized protein); PCANC_15655 (E3 ubiquitin-protein ligase); PCANC_22218 (E3 ubiquitin-protein ligase); PCANC_21810 (Uncharacterized protein); PCANC_07887 (UBIQUITIN_CONJUGAT_2 domain-containing protein); PCANC_15136 (UBIQUITIN_CONJUGAT_2 domain-containing protein); PCANC_01117 (Ubiquitin-like modifier-activating enzyme ATG7); PCANC_09115 (U-box domain-containing protein); PCANC_11275 (UBIQUITIN_CONJUGAT_2 domain-containing protein); PCANC_03221 (UBA_e1_C domain-containing protein); PCANC_02881 (UBIQUITIN_CONJUGAT_2 domain-containing protein); PCANC_20291 (UBIQUITIN_CONJUGAT_2 domain-containing protein); PCANC_27227 (HECT domain-containing protein); PCANC_27114 (UBIQUITIN_CONJUGAT_2 domain-containing protein); PCANC_23907 (UBIQUITIN_CONJUGAT_2 domain-containing protein); PCANC_21384 (Uncharacterized protein); PCANC_24500 (UBIQUITIN_CONJUGAT_2 domain-containing protein); PCANC_24394 (RBR-type E3 ubiquitin transferase); PCANC_16731 (Ubiquitin-like domain-containing protein); PCANC_12208 (UBIQUITIN_CONJUGAT_2 domain-containing protein); PCANC_17681 (Uncharacterized protein); PCANC_22019 (UBIQUITIN_CONJUGAT_2 domain-containing protein); PCANC_19816 (Uncharacterized protein); PCANC_13861 (UBIQUITIN_CONJUGAT_2 domain-containing protein); PCANC_04531 (U-box domain-containing protein); PCANC_08091 (Uncharacterized protein); PCANC_01131 (UBA_e1_C domain-containing protein); PCANC_10121 (HECT domain-containing protein); PCANC_05560 (UBIQUITIN_CONJUGAT_2 domain-containing protein); PCANC_11334 (UBIQUITIN_CONJUGAT_2 domain-containing protein); PCANC_06869 (AN1-type domain-containing protein); PCANC_05902 (Uncharacterized protein); PCANC_02381 (HECT domain-containing protein)
Mixed, incl. Ubiquitin-conjugating enzyme E2, and E3 ubiquitin-protein ligase HECTD1/TRIP12-like: PCANC_27996 (HECT domain-containing protein); PCANC_28130 (UBIQUITIN_CONJUGAT_2 domain-containing protein); PCANC_18578 (HECT domain-containing protein); PCANC_26611 (UBIQUITIN_CONJUGAT_2 domain-containing protein); PCANC_25245 (RBR-type E3 ubiquitin transferase); PCANC_25415 (Uncharacterized protein); PCANC_15655 (E3 ubiquitin-protein ligase); PCANC_21810 (Uncharacterized protein); PCANC_07887 (UBIQUITIN_CONJUGAT_2 domain-containing protein); PCANC_15136 (UBIQUITIN_CONJUGAT_2 domain-containing protein); PCANC_01117 (Ubiquitin-like modifier-activating enzyme ATG7); PCANC_09115 (U-box domain-containing protein); PCANC_11275 (UBIQUITIN_CONJUGAT_2 domain-containing protein); PCANC_03221 (UBA_e1_C domain-containing protein); PCANC_02881 (UBIQUITIN_CONJUGAT_2 domain-containing protein); PCANC_20291 (UBIQUITIN_CONJUGAT_2 domain-containing protein); PCANC_27227 (HECT domain-containing protein); PCANC_27114 (UBIQUITIN_CONJUGAT_2 domain-containing protein); PCANC_23907 (UBIQUITIN_CONJUGAT_2 domain-containing protein); PCANC_21384 (Uncharacterized protein); PCANC_24500 (UBIQUITIN_CONJUGAT_2 domain-containing protein); PCANC_24394 (RBR-type E3 ubiquitin transferase); PCANC_16731 (Ubiquitin-like domain-containing protein); PCANC_12208 (UBIQUITIN_CONJUGAT_2 domain-containing protein); PCANC_17681 (Uncharacterized protein); PCANC_22019 (UBIQUITIN_CONJUGAT_2 domain-containing protein); PCANC_13861 (UBIQUITIN_CONJUGAT_2 domain-containing protein); PCANC_04531 (U-box domain-containing protein); PCANC_08091 (Uncharacterized protein); PCANC_01131 (UBA_e1_C domain-containing protein); PCANC_05560 (UBIQUITIN_CONJUGAT_2 domain-containing protein); PCANC_11334 (UBIQUITIN_CONJUGAT_2 domain-containing protein); PCANC_06869 (AN1-type domain-containing protein); PCANC_05902 (Uncharacterized protein); PCANC_02381 (HECT domain-containing protein)
Mixed, incl. Ubiquitin-conjugating enzyme, active site, and E3 ubiquitin-protein ligase HECTD1/TRIP12-like: PCANC_28130 (UBIQUITIN_CONJUGAT_2 domain-containing protein); PCANC_18578 (HECT domain-containing protein); PCANC_26611 (UBIQUITIN_CONJUGAT_2 domain-containing protein); PCANC_25245 (RBR-type E3 ubiquitin transferase); PCANC_25415 (Uncharacterized protein); PCANC_15655 (E3 ubiquitin-protein ligase); PCANC_21810 (Uncharacterized protein); PCANC_15136 (UBIQUITIN_CONJUGAT_2 domain-containing protein); PCANC_09115 (U-box domain-containing protein); PCANC_20291 (UBIQUITIN_CONJUGAT_2 domain-containing protein); PCANC_27114 (UBIQUITIN_CONJUGAT_2 domain-containing protein); PCANC_23907 (UBIQUITIN_CONJUGAT_2 domain-containing protein); PCANC_21384 (Uncharacterized protein); PCANC_24394 (RBR-type E3 ubiquitin transferase); PCANC_16731 (Ubiquitin-like domain-containing protein); PCANC_17681 (Uncharacterized protein); PCANC_22019 (UBIQUITIN_CONJUGAT_2 domain-containing protein); PCANC_04531 (U-box domain-containing protein); PCANC_08091 (Uncharacterized protein); PCANC_01131 (UBA_e1_C domain-containing protein); PCANC_05560 (UBIQUITIN_CONJUGAT_2 domain-containing protein); PCANC_11334 (UBIQUITIN_CONJUGAT_2 domain-containing protein); PCANC_06869 (AN1-type domain-containing protein); PCANC_05902 (Uncharacterized protein); PCANC_02381 (HECT domain-containing protein)
